# Protein biosynthesis > ribosome biogenesis > small ribosomal subunit (SSU) > SSU processome > pre-40S ribosomal subunit nuclear assembly > UtpC module

Organism: Actinidia chinensis
Source: MapMan bin assignment (PLAZA 5.0)

Protein biosynthesis > ribosome biogenesis > small ribosomal subunit (SSU) > SSU processome > pre-40S ribosomal subunit nuclear assembly > UtpC module > assembly factor (UTP22) (1):
Actinidia36563

Protein biosynthesis > ribosome biogenesis > small ribosomal subunit (SSU) > SSU processome > pre-40S ribosomal subunit nuclear assembly > UtpC module > assembly factor (RRP7) (2):
Actinidia18107 Actinidia36292

Identifier: 17.1.3.2.1.4
Parent bin: Protein biosynthesis > ribosome biogenesis > small ribosomal subunit (SSU) > SSU processome > pre-40S ribosomal subunit nuclear assembly
Child terms with annotated genes: Protein biosynthesis > ribosome biogenesis > small ribosomal subunit (SSU) > SSU processome > pre-40S ribosomal subunit nuclear assembly > UtpC module > assembly factor (UTP22) (1); Protein biosynthesis > ribosome biogenesis > small ribosomal subunit (SSU) > SSU processome > pre-40S ribosomal subunit nuclear assembly > UtpC module > assembly factor (RRP7) (2)
